# Chromatin organisation > post-translational histone modification > histone lysine methylation > JmjC group histone demethylase activities > histone demethylase (PKDM7)

Organism: Eragrostis curvula
Source: MapMan bin assignment (PLAZA 5.0)

Genes assigned to this bin (4):
EJB05_34744 EJB05_19287 EJB05_19277 EJB05_45299

Identifier: 12.3.3.8.4
Parent bin: Chromatin organisation > post-translational histone modification > histone lysine methylation > JmjC group histone demethylase activities
